Galactose metabolism in Devosia geojensis

Class: Carbohydrate metabolism. Proteins placed by automatic annotation (unreviewed entries).

Member: UDP-glucose 4-epimerase (EC 5.1.3.2). Genes: VE25_09145 (A0A0F5FTA5)
  UDP-alpha-D-glucose = UDP-alpha-D-galactose [RHEA:22168]
